Pathway: Glycolysis / Gluconeogenesis - Zymomonas mobilis subsp. mobilis CP4 = NRRL B-14023
KEGG pathway zmi00010
Organism: Zymomonas mobilis subsp. mobilis CP4 = NRRL B-14023 (Prokaryotes > Bacteria > Alphaproteobacteria > Zymomonas)
Projected from a reference pathway through KEGG orthologs, so not all of it need apply to this organism.
Class: Metabolism > Carbohydrate metabolism

Glycolysis is the process of converting glucose into pyruvate and generating small amounts of ATP (energy) and NADH (reducing power). It is a central pathway that produces important precursor metabolites: six-carbon compounds of glucose-6P and fructose-6P and three-carbon compounds of glycerone-P, glyceraldehyde-3P, glycerate-3P, phosphoenolpyruvate, and pyruvate. Acetyl-CoA, another important precursor metabolite, is produced by oxidative decarboxylation of pyruvate. When the enzyme genes of this pathway are examined in completely sequenced genomes, the reaction steps of three-carbon compounds from glycerone-P to pyruvate form a conserved core module, which is found in almost all organisms and which sometimes contains operon structures in bacterial genomes. Gluconeogenesis is a synthesis pathway of glucose from noncarbohydrate precursors. It is essentially a reversal of glycolysis with minor variations of alternative paths.

Glycolysis, core module involving three-carbon compounds (module M00002, complete in this genome):
1) Glycerone phosphate <=> D-Glyceraldehyde 3-phosphate. D-Glyceraldehyde 3-phosphate <=> Glycerone phosphate (R01015, EC 5.3.1.1). Catalysed by triosephosphate isomerase (TIM): ZCP4_0816.
2) D-Glyceraldehyde 3-phosphate <=> 3-Phospho-D-glyceroyl phosphate. D-Glyceraldehyde 3-phosphate + Orthophosphate + NAD+ <=> 3-Phospho-D-glyceroyl phosphate + NADH + H+ (R01061, EC 1.2.1.12). Catalysed by glyceraldehyde 3-phosphate dehydrogenase (phosphorylating): ZCP4_1068.
3) 3-Phospho-D-glyceroyl phosphate <=> 3-Phospho-D-glycerate. ATP + 3-Phospho-D-glycerate <=> ADP + 3-Phospho-D-glyceroyl phosphate (R01512, EC 2.7.2.3). Catalysed by phosphoglycerate kinase: ZCP4_1067.
4) 3-Phospho-D-glycerate <=> 2-Phospho-D-glycerate. 2-Phospho-D-glycerate <=> 3-Phospho-D-glycerate (R01518, EC 5.4.2.11). Catalysed by 2,3-bisphosphoglycerate-dependent phosphoglycerate mutase: ZCP4_0092.
5) 2-Phospho-D-glycerate <=> Phosphoenolpyruvate. 2-Phospho-D-glycerate <=> Phosphoenolpyruvate + H2O (R00658, EC 4.2.1.11). Catalysed by enolase 1/2/3: ZCP4_1550.
6) Phosphoenolpyruvate => Pyruvate. ATP + Pyruvate <=> ADP + Phosphoenolpyruvate (R00200, EC 2.7.1.40). Catalysed by pyruvate kinase: ZCP4_1090.

Pyruvate oxidation, pyruvate => acetyl-CoA (module M00307, complete in this genome):
1) Pyruvate + Thiamin diphosphate => 2-(alpha-Hydroxyethyl)thiamine diphosphate. Pyruvate + Thiamin diphosphate <=> 2-(alpha-Hydroxyethyl)thiamine diphosphate + CO2 (R00014, EC 1.2.4.1, 4.1.1.1). Catalysed by pyruvate dehydrogenase E1 component subunit alpha: ZCP4_1552; pyruvate dehydrogenase E1 component subunit beta: ZCP4_1553; pyruvate decarboxylase: ZCP4_1765.
2) 2-(alpha-Hydroxyethyl)thiamine diphosphate + Enzyme N6-(lipoyl)lysine <=> [Dihydrolipoyllysine-residue acetyltransferase] S-acetyldihydrolipoyllysine + Thiamin diphosphate (R03270, EC 1.2.4.1). Catalysed by pyruvate dehydrogenase E1 component subunit alpha: ZCP4_1552; pyruvate dehydrogenase E1 component subunit beta: ZCP4_1553.
3) [Dihydrolipoyllysine-residue acetyltransferase] S-acetyldihydrolipoyllysine <=> Acetyl-CoA + Enzyme N6-(dihydrolipoyl)lysine. Acetyl-CoA + Enzyme N6-(dihydrolipoyl)lysine <=> CoA + [Dihydrolipoyllysine-residue acetyltransferase] S-acetyldihydrolipoyllysine (R02569, EC 2.3.1.12). Catalysed by pyruvate dehydrogenase E2 component (dihydrolipoyllysine-residue acetyltransferase): ZCP4_0773.
Alternative to steps 1-3: Pyruvate => Acetyl-CoA. Pyruvate + CoA + NAD+ <=> Acetyl-CoA + CO2 + NADH + H+ (R00209, EC 1.2.1.104). Catalysed by pyruvate dehydrogenase E1 component subunit alpha: ZCP4_1552; pyruvate dehydrogenase E1 component subunit beta: ZCP4_1553; dihydrolipoyl dehydrogenase: ZCP4_0771; pyruvate dehydrogenase E2 component (dihydrolipoyllysine-residue acetyltransferase): ZCP4_0773.
4) Enzyme N6-(dihydrolipoyl)lysine <=> Enzyme N6-(lipoyl)lysine. Enzyme N6-(dihydrolipoyl)lysine + NAD+ <=> Enzyme N6-(lipoyl)lysine + NADH + H+ (R07618, EC 1.8.1.4). Catalysed by dihydrolipoyl dehydrogenase: ZCP4_0771.

Glycolysis (Embden-Meyerhof pathway), glucose => pyruvate (module M00001, partly present):
1) alpha-D-Glucose => alpha-D-Glucose 6-phosphate. ATP + alpha-D-Glucose <=> ADP + alpha-D-Glucose 6-phosphate (R01786, EC 2.7.1.2). Catalysed by glucokinase: ZCP4_0903.
2) alpha-D-Glucose 6-phosphate <=> D-Fructose 6-phosphate (R13199, EC 5.3.1.9). Catalysed by glucose-6-phosphate isomerase: ZCP4_0122.
3) D-Fructose 6-phosphate => D-Fructose 1,6-bisphosphate. Reaction R00756 or R05805. No gene is listed for this step.
4) D-Fructose 1,6-bisphosphate <=> Glycerone phosphate + D-Glyceraldehyde 3-phosphate (R01068, EC 4.1.2.13). Catalysed by fructose-bisphosphate aldolase, class II: ZCP4_1826; fructose-bisphosphate aldolase, class I: ZCP4_1066.
5) Glycerone phosphate <=> D-Glyceraldehyde 3-phosphate. Reaction R01015 (ZCP4_0816), as in step 1 of module M00002.
6) D-Glyceraldehyde 3-phosphate <=> 3-Phospho-D-glyceroyl phosphate. Reaction R01061 (ZCP4_1068), as in step 2 of module M00002.
7) 3-Phospho-D-glyceroyl phosphate <=> 3-Phospho-D-glycerate. Reaction R01512 (ZCP4_1067), as in step 3 of module M00002.
8) 3-Phospho-D-glycerate <=> 2-Phospho-D-glycerate. Reaction R01518 (ZCP4_0092), as in step 4 of module M00002.
9) 2-Phospho-D-glycerate <=> Phosphoenolpyruvate. Reaction R00658 (ZCP4_1550), as in step 5 of module M00002.
10) Phosphoenolpyruvate => Pyruvate. Reaction R00200 (ZCP4_1090), as in step 6 of module M00002.

Further reactions:
D-Fructose 1,6-bisphosphate => D-Fructose 6-phosphate. D-Fructose 1,6-bisphosphate + H2O <=> D-Fructose 6-phosphate + Orthophosphate (R00762, EC 3.1.3.11). Catalysed by fructose-1,6-bisphosphatase II / sedoheptulose-1,7-bisphosphatase: ZCP4_0801.
alpha-D-Glucose <=> beta-D-Glucose (R01602, EC 5.1.3.3). Catalysed by aldose 1-epimerase: ZCP4_0424, ZCP4_1827.
beta-D-Glucose => beta-D-Glucose 6-phosphate. ATP + beta-D-Glucose <=> ADP + beta-D-Glucose 6-phosphate (R01600, EC 2.7.1.2). Catalysed by glucokinase: ZCP4_0903.
alpha-D-Glucose 6-phosphate <=> beta-D-Glucose 6-phosphate (R02739, EC 5.3.1.9). Catalysed by glucose-6-phosphate isomerase: ZCP4_0122.
alpha-D-Glucose 6-phosphate <=> beta-D-Fructose 6-phosphate (R02740, EC 5.3.1.9). Catalysed by glucose-6-phosphate isomerase: ZCP4_0122.
2-(alpha-Hydroxyethyl)thiamine diphosphate => Acetaldehyde. Acetaldehyde + Thiamin diphosphate <=> 2-(alpha-Hydroxyethyl)thiamine diphosphate (R00755, EC 4.1.1.1). Catalysed by pyruvate decarboxylase: ZCP4_1765.
Ethanol <=> Acetaldehyde. Ethanol + NAD+ <=> Acetaldehyde + NADH + H+ (R00754, EC 1.1.1.1). Catalysed by S-(hydroxymethyl)glutathione dehydrogenase / alcohol dehydrogenase: ZCP4_1441; alcohol dehydrogenase, propanol-preferring: ZCP4_0094; alcohol dehydrogenase: ZCP4_1561.

Modules complete in this genome:
Glycolysis, core module involving three-carbon compounds (M00002)
Pyruvate oxidation, pyruvate => acetyl-CoA (M00307)
